O-Antigen nucleotide sugar biosynthesis - Thermomonas carbonis
KEGG pathway tcn00541
Organism: Thermomonas carbonis (Prokaryotes > Bacteria > other Gammaproteobacteria > Thermomonas)
The steps and any description are KEGG's general ones. This genome's genes are matched to them by orthology.
Class: Metabolism > Glycan biosynthesis and metabolism

## dTDP-L-Rha biosynthesis, Glc-1P => dTDP-L-Rha (module M00793, complete in this genome)
1) D-Glucose 1-phosphate => dTDP-glucose. dTTP + D-Glucose 1-phosphate <=> Diphosphate + dTDP-glucose (R02328, EC 2.7.7.24). Catalysed by glucose-1-phosphate thymidylyltransferase: rfbA (H9L16_01055).
2) dTDP-glucose => dTDP-4-oxo-6-deoxy-D-glucose. dTDP-glucose <=> dTDP-4-oxo-6-deoxy-D-glucose + H2O (R06513, EC 4.2.1.46). Catalysed by dTDP-glucose 4,6-dehydratase: rfbB (H9L16_01060).
3) dTDP-4-oxo-6-deoxy-D-glucose <=> dTDP-4-dehydro-beta-L-rhamnose (R06514, EC 5.1.3.13). Catalysed by dTDP-4-dehydrorhamnose 3,5-epimerase: rfbC (H9L16_01050).
4) dTDP-4-dehydro-beta-L-rhamnose => dTDP-L-rhamnose. dTDP-L-rhamnose + NADP+ <=> dTDP-4-dehydro-beta-L-rhamnose + NADPH + H+ (R02777, EC 1.1.1.133). Catalysed by dTDP-4-dehydrorhamnose reductase: rfbD (H9L16_01045).

## GDP-D-Rha biosynthesis, GDP-Man => GDP-D-Rha (module M01018, complete in this genome)
1) GDP-mannose => GDP-4-dehydro-6-deoxy-D-mannose. GDP-mannose <=> GDP-4-dehydro-6-deoxy-D-mannose + H2O (R00888, EC 4.2.1.47). Catalysed by GDPmannose 4,6-dehydratase: H9L16_11390, gmd (H9L16_11410).
2) GDP-4-dehydro-6-deoxy-D-mannose => GDP-6-deoxy-D-mannose. GDP-6-deoxy-D-mannose + NAD+ <=> GDP-4-dehydro-6-deoxy-D-mannose + NADH + H+ (R03397, EC 1.1.1.281). Catalysed by GDP-4-dehydro-6-deoxy-D-mannose reductase: H9L16_07610. Alternatively: GDP-6-deoxy-D-mannose + NADP+ <=> GDP-4-dehydro-6-deoxy-D-mannose + NADPH + H+ (R03399, EC 1.1.1.281). Catalysed by GDP-4-dehydro-6-deoxy-D-mannose reductase: H9L16_07610.

## UDP-GalNAcA biosynthesis, UDP-GlcNAc => UDP-GalNAcA (module M01036, partly present)
1) UDP-N-acetyl-alpha-D-glucosamine => UDP-N-acetyl-2-amino-2-deoxy-D-glucuronate. UDP-N-acetyl-alpha-D-glucosamine + 2 NAD+ + H2O <=> UDP-N-acetyl-2-amino-2-deoxy-D-glucuronate + 2 NADH + 2 H+ (R00421, EC 1.1.1.136). Catalysed by UDP-N-acetyl-D-glucosamine/UDP-N-acetyl-D-galactosamine dehydrogenase: tviB (H9L16_11255).
2) UDP-N-acetyl-2-amino-2-deoxy-D-glucuronate <=> UDP-N-acetyl-D-galactosaminuronic acid. Reaction R08706. No gene is listed for this step.
3) From the substrate of step 1: UDP-N-acetyl-alpha-D-glucosamine => UDP-N-acetyl-D-galactosamine. Reaction R00418. No gene is listed for this step.
4) UDP-N-acetyl-D-galactosamine => UDP-N-acetyl-D-galactosaminuronic acid. UDP-N-acetyl-D-galactosamine + 2 NAD+ + H2O <=> UDP-N-acetyl-D-galactosaminuronic acid + 2 NADH + 2 H+ (R06894, EC 1.1.1.-). Catalysed by UDP-N-acetyl-D-glucosamine/UDP-N-acetyl-D-galactosamine dehydrogenase: tviB.

## Further reactions
- UDP-glucose => UDP-glucuronate. UDP-glucose + H2O + 2 NAD+ <=> UDP-glucuronate + 2 NADH + 2 H+ (R00286, EC 1.1.1.22). Catalysed by UDPglucose 6-dehydrogenase: H9L16_12650.
- CDP-3,6-dideoxy-D-glucose <=> CDP-3,6-dideoxy-D-mannose (R04266, EC 5.1.3.10). Catalysed by CDP-paratose 2-epimerase: H9L16_11300.
- GDP-4-dehydro-6-deoxy-D-mannose => GDP-L-fucose. GDP-L-fucose + NADP+ <=> GDP-4-dehydro-6-deoxy-D-mannose + NADPH + H+ (R05692, EC 1.1.1.271). Catalysed by GDP-L-fucose synthase: H9L16_11415.
- D-Mannose 1-phosphate <=> GDP-mannose. GTP + D-Mannose 1-phosphate <=> Diphosphate + GDP-mannose (R00885, EC 2.7.7.13). Catalysed by mannose-1-phosphate guanylyltransferase / mannose-6-phosphate isomerase: H9L16_01370, H9L16_11470.
- D-Glucose 1-phosphate <=> UDP-glucose. UTP + D-Glucose 1-phosphate <=> Diphosphate + UDP-glucose (R00289, EC 2.7.7.9). Catalysed by UTP--glucose-1-phosphate uridylyltransferase: galU (H9L16_13490).
- N-Acetyl-alpha-D-glucosamine 1-phosphate => UDP-N-acetyl-alpha-D-glucosamine. UTP + N-Acetyl-alpha-D-glucosamine 1-phosphate <=> Diphosphate + UDP-N-acetyl-alpha-D-glucosamine (R00416, EC 2.7.7.23). Catalysed by bifunctional UDP-N-acetylglucosamine pyrophosphorylase / glucosamine-1-phosphate N-acetyltransferase: glmU (H9L16_03220).

## Other genes on the map
- galE (H9L16_06300): UDP-glucose 4-epimerase GalE [K01784; EC 5.1.3.2]
- H9L16_11425: NAD-dependent epimerase [K08679; EC 5.1.3.6]

## Modules complete in this genome
- CMP-KDO biosynthesis, ribulose-5P => CMP-KDO (M00063)
- dTDP-L-Rha biosynthesis, Glc-1P => dTDP-L-Rha (M00793)
- GDP-L-Fuc biosynthesis, GDP-Man => GDP-L-Fuc (M01016)
- GDP-D-Rha biosynthesis, GDP-Man => GDP-D-Rha (M01018)
